Clusters of the STRING functional association network
Organism: Escherichia coli CFT073

Mixed, incl. Protein of unknown function DUF987, and RadC-like JAB domain: c2528, c2529, yeeT, c2531, cbtA, yeeW
Mixed, incl. Protein of unknown function (DUF987), and CbtA_toxin of type IV toxin-antitoxin system: c5146, c5147, c5148, c5149, c5150, c5151, c5152
Mostly uncharacterized, incl. Pilin-like, and Protein of unknown function DUF1482: c1209, c1220, c1221, c1222, c1255, c1256, ydfD, dicB, c1406, ydfC, ydfB, ydfA, c1411, c1412, c1413, c1414, c2394, c2395, c2396, c2412, c2413, c2414, c2415, c3029, c3030
Mixed, incl. Pilin-like, and DAHP synthase, class 1: c1220, c1221, c1222, c1255, c1256, c2394, c2395, c2396, c2412, c2413, c2414, c2415
Mixed, incl. Pilin-like, and DAHP synthase, class 1: c1220, c1221, c1222, c2394, c2395, c2396
Mostly uncharacterized, incl. Histone-like protein H-NS, N-terminal: c1255, c1256, c2412, c2413, c2414, c2415
Mixed, incl. Protein of unknown function DUF1482, and Coiled coil: ydfD, dicB, c1406, ydfC, ydfB, ydfA, c1411, c1412, c1413, c1414
Pyrimidine nucleoside triphosphate biosynthetic process, and ATP-cone domain: dcd, pyrG, mazG, nrdG, nrdD
Mixed, incl. Protein of unknown function DUF1482: ydfD, dicB, ydfC, ydfB, ydfA
Mixed, incl. Nucleobase transport, and Arginine metabolic process: carA, carB, c0444, yahJ, codB, codA, ydgI, yeiT, yeiA, c2681, uraA, c3444, ygeT, c3446, ygeW, ygeX, ygeY, ygeZ, yqeA, yqeB, yqeC, ygfJ, ygfK, c3457, ygfM, c3459, ygfO, ygfP, c3462, ygfU, yicE, yicO, yieG, c4762, pyrI, pyrB, argR-2, c5347, arcB-2, c5349, arcA-2, c5351, argI, pyrL
Mixed, incl. Nucleobase cation symporter 2 family, and Amidohydrolase-related: yeiT, yeiA, c2681, c3444, ygeT, c3446, ygeW, ygeX, ygeY, ygeZ, yqeB, yqeC, ygfJ, ygfK, c3457, ygfM, c3459, ygfO, ygfP, c3462, ygfU, yicE, yicO, yieG
Mixed, incl. [2Fe-2S]-binding, and Xanthine dehydrogenase activity: c3444, ygeT, c3446, ygeW, ygeX, ygeY, yqeB, yqeC, ygfJ, ygfK, c3457, ygfM, c3459, ygfP
Mixed, incl. Selenocompound metabolism, and MobA-like NTP transferase: yqeB, yqeC, ygfJ, ygfK, c3457, ygfM, c3459
Mixed, incl. Protein of unknown function DUF4222: c1489, c1490, c1491, c1492, c1493
Mixed, incl. Probable zinc-ribbon, and Inovirus Gp2: c0309, c0310, c0311, c0312, c0313, c0314, c0315
Nucleobase cation symporter 2 family: ygfO, c3462, ygfU, yicE, yicO, yieG
Mixed, incl. Arginine metabolic process, and Cytosine permease: carA, carB, c0444, yahJ, codB, codA, ydgI, uraA, yqeA, c4762, pyrI, pyrB, argR-2, c5347, arcB-2, c5349, arcA-2, c5351, argI, pyrL
Arginine metabolic process, and C4-dicarboxylate anaerobic carrier: carA, carB, c0444, yqeA, pyrI, pyrB, argR-2, c5347, arcB-2, c5349, arcA-2, argI
Carbamoyl-phosphate synthase (glutamine-hydrolyzing) activity, and Aspartate/ornithine carbamoyltransferase: carA, carB, yqeA, pyrI, pyrB, argI
Arginine catabolic process to ornithine, and Arginine binding: argR-2, c5347, arcB-2, c5349, arcA-2
Cytosine permease, and Amidohydrolase 3: yahJ, codB, codA, uraA, c4762
Amino-acid biosynthesis, and Aspartate/other aminotransferase: thrA, thrB, thrC, dapB, dapD, aroL, c0761, aroG, ybiB, serC, aroA, aspC, pabC, trpA, trpB, trpD, trpE, tyrR, ydiL, ydiM, ydiN, ydiB, aroD, pabB, c2419, hisG, hisD, hisC, hisB, hisH, hisA, hisF, hisI, aroC, dapE, dapA, pheA, tyrA, aroF, argA, lysA, argG, aroE, argD, pabA, aroB, aroK, asd, dapF, metL, argE, argC, argB, argH, lysC, tyrB, serB, hisL
Lysine biosynthesis, and Histidine metabolism: thrA, thrB, thrC, dapB, dapD, c0761, serC, hisG, hisD, hisC, hisB, hisH, hisA, hisF, hisI, dapE, dapA, argA, lysA, argG, argD, asd, dapF, metL, argE, argC, argB, argH, lysC, serB, hisL
Lysine biosynthetic process, and Arginine biosynthesis: thrA, thrB, thrC, dapB, dapD, c0761, dapE, dapA, argA, lysA, argG, argD, asd, dapF, metL, argE, argC, argB, argH, lysC
Lysine biosynthetic process, and Threonine biosynthetic process: thrA, thrB, thrC, dapB, c0761, dapA, lysA, asd, dapF, metL, lysC
Threonine biosynthetic process: thrA, thrB, thrC, asd, metL, lysC
Lysine biosynthesis: dapB, c0761, dapA, lysA, dapF
Arginine biosynthesis: argA, argG, argC, argB, argH
Histidine metabolism, and L-serine biosynthetic process: serC, hisG, hisD, hisC, hisB, hisH, hisA, hisF, hisI, serB, hisL
Histidine metabolism: hisG, hisD, hisB, hisF, hisI
Phenylalanine, tyrosine and tryptophan biosynthesis, and Anthranilate synthase component I-like: aroL, aroG, ybiB, aroA, aspC, pabC, trpA, trpB, trpD, trpE, tyrR, ydiL, ydiM, ydiN, ydiB, aroD, pabB, c2419, aroC, pheA, tyrA, aroF, aroE, pabA, aroB, aroK, tyrB
Phenylalanine, tyrosine and tryptophan biosynthesis, and Anthranilate synthase component I-like: aroL, aroG, ybiB, aroA, aspC, pabC, trpA, trpB, trpD, trpE, tyrR, pabB, c2419, aroC, pheA, tyrA, aroF, aroE, pabA, aroB, aroK, tyrB
Chorismate metabolic process, and Aspartate/other aminotransferase: aroL, aroG, aroA, aspC, tyrR, aroC, pheA, tyrA, aroF, aroE, aroB, aroK, tyrB
Chorismate biosynthetic process: aroL, aroA, aroC, aroE, aroB, aroK
Novobiocin biosynthesis, and Chorismate mutase type II: aroG, aspC, tyrR, pheA, tyrA, tyrB
Tryptophan biosynthesis, and Peptidase C26: trpA, trpB, trpD, trpE, c2419, pabA
Mixed, incl. SDH, C-terminal, and Phenol-containing compound metabolic process: ydiL, ydiM, ydiN, ydiB, aroD
Asparagine metabolic process, and Fumarase C, C-terminal: asnB, ansA, ansB, asnA, aspA
Mixed, incl. Alanine, aspartate and glutamate metabolism, and Proline biosynthesis: proB, proA, proC, ybaS, ybaT, ybgH, ybgI, ybgJ, ybgK, ybgL, nei, putA, putP, xasA, gadB, yneH, gdhA, gcvP, gcvH, gcvT, gltB, gltD, yhiM, slp, yhiF, yhiD, hdeB, hdeA, hdeD, yhiE, yhiW, yhiX, gadA, glnA
Mixed, incl. Proline metabolic process, and Oxidoreductase activity, acting on the CH-NH2 group of donors: proB, proA, proC, ybaS, ybaT, ybgH, ybgI, ybgJ, ybgK, ybgL, nei, putA, putP, yneH, gdhA, gcvP, gcvH, gcvT, gltB, gltD, glnA
